HPX
Organism: Gallus gallus
Protein name: Hemopexin (Fragment)

Receptors in cell-cell communication lists:
- LRP1 (Low-density lipoprotein receptor-related protein 1): listed by ConnectomeDB2025; inferred from the human pair; PMID 15947085